Organism: Sphagnum fallax
Source: SfallaxCyc enzyme list, placed on PMN pathways by enzyme name (computationally predicted pathway/genome database)

Reactions in order:
1. chorismate => prephenate (EC 5.4.99.5)
   enzyme: chorismate mutase, encoded by Sphfalx19G040900
2. prephenate + L-glutamate <=> L-arogenate + 2-oxoglutarate (EC 2.6.1.79)
   no enzyme is linked to this step in the database
3. L-arogenate + NADP+ => L-tyrosine + CO2 + NADPH (EC 1.3.1.78)
   enzyme: arogenate dehydrogenase, encoded by Sphfalx07G074300

Genes (2): Sphfalx19G040900, Sphfalx07G074300

Pathway name: L-tyrosine biosynthesis II

Identifier: PWY-3461
Synonyms: pretyrosine pathway
Pathway class: L-tyrosine Biosynthesis
Part of: superpathway of L-phenylalanine and L-tyrosine biosynthesis
Linked pathways: chorismate -> chorismate biosynthesis I
Evidence in the reference record: computational

Summary (from the reference record of this pathway):
The three aromatic amino acids, tryptophan, tyrosine, and phenylalanine, derived from the common precursor chorismate, are not only constituents of proteins but also precursors of many secondary metabolites found in plants. There are two possible routes to synthesize tyrosine from the intermediate prephenate: via arogenate by the activity of prephenate aminotransferase or via p-hydroxyphenylpyruvate by the activity of prephenate dehydrogenase. The p-hydroxyphenylpyruvate route has been confirmed in many microorganisms including E.coli and yeast. However, compiling evidence suggests that many plants employ the arogenate route. The alternative p-hydroxyphenylpyruvate route cannot be completely ruled out for plants based on the facts: 1) early studies detected prephenate dehydrogenase activity in mung bean shoots[PMID 4379953], 2) the Arabidopsis arogenate dehydrogenase TyrAAT2 presents a weak prephenate dehydrogenase activity[PMID 12354106], even though the high Km for prephenate and low specific activity of prephenate dehydrogenase reaction indicates the reaction is unlikely physiologically significant. The two alternative routes have been reported co-exist in many other microorganisms. Arogenate is the branch-point and the immediate precursor for the synthesis of both tyrosine and phenylalanine. Arogenate dehydrogenase is the key enzyme channeling arogenate towards tyrosine synthesis. Its activity is strongly feedback inhibited by tyrosine. The Arabidopsis arogenate dehydrogenase is strictly NADP-dependent, whereas the maize enzyme is strictly NAD-dependent[PMID 12354106].
